Mansc4
Organism: Mus musculus (translated from human by orthology)
Evidence: text mining, prediction, high-throughput screens or automatic expansion of pathway diagrams; not curated as such by hand
Identifier: Q3UU94
Protein name: MANSC domain-containing protein 4

Text-mined or predicted regulation:
- Transcription factors without a cited paper, each regulates transcription of Mansc4: Egr1, Foxa1, Gata2, Gata3, Tfap2c [PAZAR, DoRothEA confidence D]